Inositol phosphate metabolism - Staphylococcus devriesei
KEGG pathway sdev00562
Organism: Staphylococcus devriesei (Prokaryotes > Bacteria > Bacilli > Staphylococcus)
Projected from a reference pathway through KEGG orthologs, so not all of it need apply to this organism.
Class: Metabolism > Carbohydrate metabolism

## Reactions
1D-myo-Inositol 3-phosphate => myo-Inositol. 1D-myo-Inositol 3-phosphate + H2O <=> myo-Inositol + Orthophosphate (R01187, EC 3.1.3.25). Catalysed by myo-inositol-1(or 4)-monophosphatase: Q2T90_10720.
Inositol 1-phosphate => myo-Inositol. Inositol 1-phosphate + H2O <=> myo-Inositol + Orthophosphate (R01185, EC 3.1.3.25). Catalysed by myo-inositol-1(or 4)-monophosphatase: Q2T90_10720.
2-Deoxy-5-keto-D-gluconic acid 6-phosphate => Glycerone phosphate + 3-Oxopropanoate. 2-Deoxy-5-keto-D-gluconic acid 6-phosphate <=> 3-Oxopropanoate + Glycerone phosphate (R05378, EC 4.1.2.29). Catalysed by 6-phospho-5-dehydro-2-deoxy-D-gluconate aldolase: Q2T90_06655.
Glycerone phosphate => D-Glyceraldehyde 3-phosphate. D-Glyceraldehyde 3-phosphate <=> Glycerone phosphate (R01015, EC 5.3.1.1). Catalysed by triosephosphate isomerase (TIM): tpiA (Q2T90_09190).
myo-Inositol 4-phosphate => myo-Inositol. myo-Inositol 4-phosphate + H2O <=> myo-Inositol + Orthophosphate (R01186, EC 3.1.3.25). Catalysed by myo-inositol-1(or 4)-monophosphatase: Q2T90_10720.
